A KEGG organism pathway
Organism: Alkalicella caledoniensis (Prokaryotes > Bacteria > Clostridia > Alkalicella)
Derived from the reference map by orthology, which does not show that the pathway is active here.

Reactions:
(3S)-3-Hydroxyadipyl-CoA => 3-Oxoadipyl-CoA. (3S)-3-Hydroxyadipyl-CoA + NAD+ <=> 3-Oxoadipyl-CoA + NADH + H+ (R06941, EC 1.1.1.157). Catalysed by 3-hydroxybutyryl-CoA dehydrogenase: HYG86_03480.
2-Phenylacetamide => Phenylacetic acid. 2-Phenylacetamide + H2O <=> Phenylacetic acid + Ammonia (R02540, EC 3.5.1.4). Catalysed by amidase: HYG86_08515.

This pathway is Phenylalanine metabolism - Alkalicella caledoniensis.
KEGG pathway acae00360
Class: Metabolism > Amino acid metabolism
